Organism: Methanopyrus kandleri AV19, genome GCF_000007185.1 (Euryarchaeota); 13 of 46 orthologous groups of one pathway present.

- Csm5, CRISPR-Cas system type III CSM-effector complex subunit Csm5, RAMP superfamily Cas7 group (COG1332): MK_RS07065 (WP_011019687.1, 363 aa)
- Cmr4, CRISPR-Cas system type III CMR-effector complex subunit Cmr4, RAMP superfamily Cas7 group (COG1336): MK_RS06915 (WP_264370771.1, 680 aa), MK_RS06935 (WP_011019667.1, 342 aa)
- Csm3, CRISPR-Cas system type III CSM-effector complex subunit Csm3, RAMP superfamily Cas7 group (COG1337): MK_RS07050 (WP_011019684.1, 351 aa)
- Cas2, CRISPR/Cas system-associated endoribonuclease Cas2 (COG1343): MK_RS07020 (WP_011019678.1, 101 aa)
- Cas10, CRISPR/Cas system-associated protein Cas10, large subunit of type III CRISPR-Cas systems, contains HD superfamily nuclease domain (COG1353): MK_RS06925 (WP_158295972.1, 662 aa), MK_RS07040 (WP_011019682.1, 913 aa)
- Cmr1, CRISPR-Cas system type III CMR-effector complex subunit Cmr1, RAMP superfamily Cas7 group (COG1367): MK_RS06950 (WP_148679770.1, 85 aa)
- Csm2, CRISPR-Cas system type III CSM-effector complex small subunit Csm2 (COG1421): MK_RS07045 (WP_011019683.1, 174 aa)
- Cas1, CRISPR-Cas system-associated integrase Cas1 (COG1518): MK_RS07030 (WP_011019680.1, 331 aa)
- Csm4, CRISPR-Cas system type III CSM-effector complex subunit Csm4, RAMP superfamily Cas5 group (COG1567): MK_RS07055 (WP_011019685.1, 363 aa)
- Cmr6, CRISPR/Cas system CMR subunit Cmr6, Cas7 group, RAMP superfamily (COG1604): MK_RS06915 (WP_264370771.1, 680 aa)
- Cmr3, CRISPR-Cas system type III CMR-effector complex subunit Cmr3, RAMP superfamily Cas5 group (COG1769): MK_RS06930 (WP_011019666.1, 444 aa)
- Csm6, CRISPR-Cas system-associated protein Csm6, contains CARF domain (COG4006): MK_RS06900 (WP_011019661.1, 396 aa)
- Cas6a, CRISPR/Cas system endoribonuclease Cas6, RAMP superfamily (COG5551): MK_RS07795 (WP_011019827.1, 275 aa)
Not found in this genome: Cas3 (COG1203), Cas4 (COG1468), Csx1 (COG1517), Cas6 (COG1583), Cas5 (COG1688), Cas7 (COG1857), Cas3 (COG2254), Cmr5 (COG3337), Csa3 (COG3415), Cas9 (COG3513), Cas7 (COG3649), Cas4 (COG4343), Cas10d (COG5930), Cas12a (COG5931), Cas3f (COG5932), Cas5f (COG5933), Cas6e (COG5934), Cas6f (COG5935), Cas7f (COG5936), Cas8a4 (COG5937), Cas8b1 (COG5938), Cas8b2 (COG5939), Cas8b3 (COG5940), Cas8c (COG5941), Cas8e (COG5942), Cas8f (COG5943), Cas8g1 (COG5944), Csb1gr7 (COG5945), Csb5gr5 (COG5946), Csc1gr5 (COG5947), Csc2gr7 (COG5948), Cse2gr11 (COG5949), Csx10gr5 (COG5950)

Pathway or system: CRISPR-Cas system.
